L-methionine biosynthesis via salvage pathway in Mycobacterium decipiens

Class: Amino-acid biosynthesis. Proteins placed by automatic annotation (unreviewed entries).

Sub-pathway: S-methyl-5-thio-alpha-D-ribose 1-phosphate from S-methyl-5'-thioadenosine (phosphorylase route)
Step 1 of 1: S-methyl-5'-thioadenosine phosphorylase (EC 2.4.2.28). Genes: mtnP (B8W66_03235, A0A1X2LZ61)
  S-methyl-5'-thioadenosine + phosphate = 5-(methylsulfanyl)-alpha-D-ribose 1-phosphate + adenine [RHEA:11852]

Not placed at a step:
Other members. Genes: B8W66_22330 (A0A1X2LP39)
